# Selenocompound metabolism - Halomonas binhaiensis
KEGG pathway hbh00450
Organism: Halomonas binhaiensis (Prokaryotes > Bacteria > other Gammaproteobacteria > Halomonas)
Derived from the reference map by orthology, which does not show that the pathway is active here.
Class: Metabolism > Metabolism of other amino acids

## Reactions
L-Selenocysteine => L-Alanine + Hydrogen selenide. L-Selenocysteine + Reduced acceptor <=> Hydrogen selenide + L-Alanine + Acceptor (R03599, EC 4.4.1.16). Catalysed by cysteine desulfurase / selenocysteine lyase: E4T21_13080.
Hydrogen selenide => Selenophosphoric acid. ATP + Hydrogen selenide + H2O <=> AMP + Selenophosphoric acid + Orthophosphate (R03595, EC 2.7.9.3). Catalysed by selenide, water dikinase: selD (E4T21_00315).
Selenate => Adenylyl selenate. ATP + Selenate <=> Diphosphate + Adenylyl selenate (R04929, EC 2.7.7.4). Catalysed by bifunctional enzyme CysN/CysC: cysN (E4T21_01050), cysN (E4T21_11955); sulfate adenylyltransferase subunit 1: cysN (E4T21_04750); sulfate adenylyltransferase subunit 2: cysD (E4T21_01055), cysD (E4T21_04745), cysD (E4T21_11965).
L-Selenocystathionine => Selenohomocysteine. L-Selenocystathionine + H2O <=> Selenohomocysteine + Ammonia + Pyruvate (R04941, EC 4.4.1.13). Catalysed by cysteine-S-conjugate beta-lyase: E4T21_18595.
Selenohomocysteine => L-Selenomethionine. Selenohomocysteine + 5-Methyltetrahydropteroyltri-L-glutamate <=> L-Selenomethionine + Tetrahydropteroyltri-L-glutamate (R09365, EC 2.1.1.13). Catalysed by 5-methyltetrahydrofolate--homocysteine methyltransferase: metH (E4T21_09510).
L-Selenomethionine => Selenomethionyl-tRNA(Met). ATP + L-Selenomethionine + tRNA(Met) <=> AMP + Diphosphate + Selenomethionyl-tRNA(Met) (R04773, EC 6.1.1.10). Catalysed by methionyl-tRNA synthetase: metG (E4T21_08765).
Selenite => Hydrogen selenide. Hydrogen selenide + 3 NADP+ + 3 H2O <=> Selenite + 3 NADPH + 5 H+ (R03596, EC 1.8.1.9). Catalysed by thioredoxin reductase (NADPH): trxB (E4T21_02890).
Methylselenic acid => Methaneselenol. 2 NADPH + 2 H+ + Methylselenic acid <=> 2 NADP+ + 2 H2O + Methaneselenol (R09372, EC 1.8.1.9). Catalysed by thioredoxin reductase (NADPH): trxB.
